Upstream protein: DLGAP3
Organism: Homo sapiens
Modification: phosphorylation
Evidence: text mining, prediction, high-throughput screens or automatic expansion of pathway diagrams; not curated as such by hand; the effect may be indirect
Protein name: DLG-associated protein 3

Proteins and sites reported downstream:
- DNM1L: Ser637 [Sparser; PMID 31242551]